PpGpp biosynthesis in Kocuria rhizophila DC2201

Class: Purine metabolism. Proteins placed by automatic annotation (unreviewed entries).

Sub-pathway: ppGpp from GTP
Step 1 of 2: GTP diphosphokinase (EC 2.7.6.5). Genes: relA (KRH_13600, B2GIB5)
  GTP + ATP = guanosine 3'-diphosphate 5'-triphosphate + AMP [RHEA:22088]
